DNA replication in Corynebacterium callunae DSM 20147

Class: Genetic information processing. Proteins placed by automatic annotation (unreviewed entries).

Member: ribonucleoside-diphosphate reductase (EC 1.17.4.1). Genes: nrdF (H924_10610, M1UGV3), H924_10625 (M1V033)
  a 2'-deoxyribonucleoside 5'-diphosphate + [thioredoxin]-disulfide + H2O = a ribonucleoside 5'-diphosphate + [thioredoxin]-dithiol [RHEA:23252]
